# Benzoate degradation - Pseudomonas brenneri
KEGG pathway pbre00362
Organism: Pseudomonas brenneri (Prokaryotes > Bacteria > other Gammaproteobacteria > Pseudomonas)
Genes are placed on KEGG's reference pathway by orthology. The organism may not use every step.
Class: Metabolism > Xenobiotics biodegradation and metabolism

## Catechol ortho-cleavage, catechol => 3-oxoadipate (module M00568, complete in this genome)
Step 1: Catechol => cis,cis-Muconate. Catechol + Oxygen <=> cis,cis-Muconate (R00817, EC 1.13.11.1). Catalysed by catechol 1,2-dioxygenase: catA (QDY63_04840).
Step 2: cis,cis-Muconate <=> (S)-5-Oxo-2,5-dihydrofuran-2-acetate (R06989, EC 5.5.1.1). Catalysed by muconate cycloisomerase: QDY63_04830.
Step 3: (S)-5-Oxo-2,5-dihydrofuran-2-acetate <=> 2-Oxo-2,3-dihydrofuran-5-acetate (R06990, EC 5.3.3.4). Catalysed by muconolactone D-isomerase: catC (QDY63_04835).
Step 4: 2-Oxo-2,3-dihydrofuran-5-acetate => 3-Oxoadipate. 2-Oxo-2,3-dihydrofuran-5-acetate + H2O <=> 3-Oxoadipate (R02991, EC 3.1.1.24). Catalysed by 3-oxoadipate enol-lactonase: pcaD (QDY63_07685), QDY63_08575.

## Further reactions
- Cyclohexane-1-carboxylate => trans-4-Hydroxycyclohexanecarboxylate. Cyclohexane-1-carboxylate + 2 Reduced ferredoxin + Oxygen + 2 H+ <=> trans-4-Hydroxycyclohexanecarboxylate + 2 Oxidized ferredoxin + H2O (R13327, EC 1.14.15.40). Catalysed by ferredoxin, 2Fe-2S: fdx (QDY63_06600).
- 3-Oxoadipyl-CoA => Succinyl-CoA + Acetyl-CoA. Succinyl-CoA + Acetyl-CoA <=> CoA + 3-Oxoadipyl-CoA (R00829, EC 2.3.1.16, 2.3.1.174). Catalysed by acetyl-CoA acyltransferase: QDY63_08265, QDY63_20120, fadA (QDY63_20665); 3-oxoadipyl-CoA thiolase: pcaF (QDY63_07660).
- 3,4-Dihydroxybenzoate => 3-Carboxy-cis,cis-muconate. 3,4-Dihydroxybenzoate + Oxygen <=> 3-Carboxy-cis,cis-muconate (R01631, EC 1.13.11.3). Catalysed by protocatechuate 3,4-dioxygenase, alpha subunit: pcaG (QDY63_07670); protocatechuate 3,4-dioxygenase, beta subunit: pcaH (QDY63_07665).
- 3-Carboxy-cis,cis-muconate => 2-Carboxy-2,5-dihydro-5-oxofuran-2-acetate. 2-Carboxy-2,5-dihydro-5-oxofuran-2-acetate <=> 3-Carboxy-cis,cis-muconate (R03307, EC 5.5.1.2). Catalysed by 3-carboxy-cis,cis-muconate cycloisomerase: QDY63_07680.
- 2-Carboxy-2,5-dihydro-5-oxofuran-2-acetate <=> 2-Oxo-2,3-dihydrofuran-5-acetate. 2-Carboxy-2,5-dihydro-5-oxofuran-2-acetate <=> 2-Oxo-2,3-dihydrofuran-5-acetate + CO2 (R03470, EC 4.1.1.44). Catalysed by 4-carboxymuconolactone decarboxylase: pcaC (QDY63_07690), QDY63_18720, QDY63_24780.
- 4-Hydroxybenzoate <=> 3,4-Dihydroxybenzoate. 4-Hydroxybenzoate + Oxygen + NADPH + H+ <=> 3,4-Dihydroxybenzoate + NADP+ + H2O (R01298, EC 1.14.13.2). Catalysed by p-hydroxybenzoate 3-monooxygenase: pobA (QDY63_08350).
- 4-Hydroxybenzoyl-CoA => 4-Hydroxybenzoate. 4-Hydroxybenzoyl-CoA + H2O <=> 4-Hydroxybenzoate + CoA (R01301, EC 3.1.2.23). Catalysed by 4-hydroxybenzoyl-CoA thioesterase: ybgC (QDY63_22660).
- Pimeloyl-CoA => 6-Carboxyhex-2-enoyl-CoA. Pimeloyl-CoA + NAD+ <=> 6-Carboxyhex-2-enoyl-CoA + NADH + H+ (R05311, EC 1.3.1.62). Catalysed by pimeloyl-CoA dehydrogenase large subunit: QDY63_08220; pimeloyl-CoA dehydrogenase small subunit: QDY63_08225.
- 3-Hydroxypimeloyl-CoA => 3-Oxopimeloyl-CoA. 3-Hydroxypimeloyl-CoA + NAD+ <=> 3-Oxopimeloyl-CoA + NADH + H+ (R05305, EC 1.1.1.35). Catalysed by 3-hydroxyacyl-CoA dehydrogenase / enoyl-CoA hydratase / 3-hydroxybutyryl-CoA epimerase: QDY63_21380; 3-hydroxyacyl-CoA dehydrogenase / enoyl-CoA hydratase / 3-hydroxybutyryl-CoA epimerase / enoyl-CoA isomerase: fadB (QDY63_20670); 3-hydroxyacyl-CoA dehydrogenase: QDY63_08215.
- 3-Oxopimeloyl-CoA => Glutaryl-CoA. 3-Oxopimeloyl-CoA + CoA <=> Glutaryl-CoA + Acetyl-CoA (R05586, EC 2.3.1.16). Catalysed by acetyl-CoA acyltransferase: QDY63_08265, QDY63_20120, fadA.
- Glutaryl-CoA => Crotonoyl-CoA. Glutaryl-CoA + Electron-transferring flavoprotein <=> Crotonoyl-CoA + Reduced electron-transferring flavoprotein + CO2 (R02488, EC 1.3.8.6). Catalysed by glutaryl-CoA dehydrogenase: QDY63_01930.
- Crotonoyl-CoA => (S)-3-Hydroxybutanoyl-CoA. (S)-3-Hydroxybutanoyl-CoA <=> Crotonoyl-CoA + H2O (R03026, EC 4.2.1.17). Catalysed by enoyl-CoA hydratase: QDY63_15275; 3-hydroxyacyl-CoA dehydrogenase / enoyl-CoA hydratase / 3-hydroxybutyryl-CoA epimerase: QDY63_21380; 3-hydroxyacyl-CoA dehydrogenase / enoyl-CoA hydratase / 3-hydroxybutyryl-CoA epimerase / enoyl-CoA isomerase: fadB.
- (S)-3-Hydroxybutanoyl-CoA => Acetoacetyl-CoA. (S)-3-Hydroxybutanoyl-CoA + NADP+ <=> Acetoacetyl-CoA + NADPH + H+ (R01976, EC 1.1.1.157). Catalysed by 3-hydroxybutyryl-CoA dehydrogenase: QDY63_08255.
- Acetoacetyl-CoA => Acetyl-CoA. 2 Acetyl-CoA <=> CoA + Acetoacetyl-CoA (R00238, EC 2.3.1.16, 2.3.1.9). Catalysed by acetyl-CoA C-acetyltransferase: QDY63_04600, QDY63_12400, QDY63_13455, QDY63_15265, QDY63_21385; acetyl-CoA acyltransferase: QDY63_08265, QDY63_20120, fadA.
- Benzoate => (1R,6S)-1,6-Dihydroxycyclohexa-2,4-diene-1-carboxylate. Benzoate + NADH + H+ + Oxygen <=> (1R,6S)-1,6-Dihydroxycyclohexa-2,4-diene-1-carboxylate + NAD+ (R05621, EC 1.14.12.10). Catalysed by benzoate/toluate 1,2-dioxygenase subunit alpha: QDY63_15505; benzoate/toluate 1,2-dioxygenase subunit beta: benB (QDY63_15510); benzoate/toluate 1,2-dioxygenase reductase component: benC (QDY63_15515).
- (1R,6S)-1,6-Dihydroxycyclohexa-2,4-diene-1-carboxylate => Catechol. (1R,6S)-1,6-Dihydroxycyclohexa-2,4-diene-1-carboxylate + NAD+ <=> Catechol + NADH + CO2 + H+ (R00813, EC 1.3.1.25). Catalysed by dihydroxycyclohexadiene carboxylate dehydrogenase: QDY63_15520.
- Benzoate => (1R,6S)-1,6-Dihydroxycyclohexa-2,4-diene-1-carboxylate. Benzoate + NADPH + H+ + Oxygen <=> (1R,6S)-1,6-Dihydroxycyclohexa-2,4-diene-1-carboxylate + NADP+ (R05622, EC 1.14.12.10). Catalysed by benzoate/toluate 1,2-dioxygenase subunit alpha: QDY63_15505; benzoate/toluate 1,2-dioxygenase subunit beta: benB; benzoate/toluate 1,2-dioxygenase reductase component: benC.
- 2,6-Dihydroxybenzoate => Resorcinol. 2,6-Dihydroxybenzoate <=> Resorcinol + CO2 (R11353, EC 4.1.1.103). Catalysed by gamma-resorcylate decarboxylase: QDY63_09725.

## Modules complete in this genome
- Benzoate degradation, benzoate => catechol / methylbenzoate => methylcatechol (M00551)
- Catechol ortho-cleavage, catechol => 3-oxoadipate (M00568)
